A KEGG organism pathway
Organism: Streptococcus ruminicola (Prokaryotes > Bacteria > Bacilli > Streptococcus)
The steps and any description are KEGG's general ones. This genome's genes are matched to them by orthology.

Genes
rpoB (GPZ88_05005): DNA-directed RNA polymerase subunit beta [K03043; EC 2.7.7.6]
rpoC (GPZ88_05010): DNA-directed RNA polymerase subunit beta' [K03046; EC 2.7.7.6]
GPZ88_04860: DNA-directed RNA polymerase subunit alpha [K03040; EC 2.7.7.6]
GPZ88_06630: DNA-directed RNA polymerase subunit omega [K03060; EC 2.7.7.6]
GPZ88_05990: DNA-directed RNA polymerase subunit delta [K03048]

This pathway is RNA polymerase - Streptococcus ruminicola.
KEGG pathway srum03020
Class: Genetic Information Processing > Transcription
